Organism: Pisum sativum
Source: MapMan bin assignment (PLAZA 5.0)

Genes assigned to this bin (1):
- Psat6g173360

MapMan bin: External stimuli response > virus > virus infection > resistance factor (BTR1)
Identifier: 26.11.3.2
Parent bin: External stimuli response > virus > virus infection
